Organism: Galdieria sulphuraria

Inferred computationally, by protein orthology, from the curated rice pathway; names of forms and residue numbers follow that pathway's proteins.

Steps:

(1) Methionine adenosyltransferase
Inputs: L-Met + ATP + H2O
Outputs: AdoMet + Pi + PPi
Takes place in: cytosol
Enzyme or catalyst: S-adenosylmethionine synthetases, methionine adenosyltransferase activity (EC 2.5.1.6)
Where:
  L-Met = L-methionine zwitterion
  AdoMet = S-adenosyl-L-methionine zwitterion
  S-adenosylmethionine synthetases = any of Homologues of S-adenosylmethionine synthetase (LOC_OS05G04510.1), Homologues of S-adenosylmethionine synthetase 2 (LOC_OS07G29440.1)
  Homologues of S-adenosylmethionine synthetase (LOC_OS05G04510.1) = any of Gasu_57820, Gasu_03900
  Homologues of S-adenosylmethionine synthetase 2 (LOC_OS07G29440.1) = any of Gasu_03900, Gasu_57820, Gasu_62290
Follows, from another pathway: 5-methyltetrahydropteroyltriglutamate--homocysteine S-methyltransferase

Genes (3): Gasu_03900, Gasu_57820, Gasu_62290

Name of the pathway: Ethylene biosynthesis from methionine
Plant Reactome R-GSU-1119334; GO: ethylene biosynthetic process (GO:0009693)

Parent pathway: Ethylene biosynthesis and signaling